Organism: Celerinatantimonas diazotrophica. Proteins placed by automatic annotation (unreviewed entries).

Other members. Genes: EV690_0625 (A0A4R1K352), EV690_0632 (A0A4R1K363), EV690_0624 (A0A4R1K3M8)

Pathway: Fe-Mo cofactor biosynthesis (cofactor biosynthesis) in Celerinatantimonas diazotrophica.
